EMBL GEMs Pseudovibrio stylochi UST20140214 052: Nucleotide Metabolism
Organism: Pseudovibrio stylochi UST20140214 052
3 reactions and 3 genes.
The model file names no subsystems; reactions are grouped by the subsystem or pathway that their identifiers have in BiGG, VMH, KEGG or MetaCyc, so a group may be only a fragment of its pathway.

1. Adenylate kinase (Inorganic triphosphate), EC 2.7.4.3
   AMP + Inorganic triphosphate ⇌ ADP + Diphosphate  (cytosol)
   Genes: WP_068082353.1

2. CTP synthase  NH3, EC 6.3.4.2
   ATP + Ammonium + UTP → ADP + CTP + 2 H+ + Phosphate  (cytosol)
   Genes: WP_068082929.1

3. 5-Methylcytosine aminohydrolase, EC 3.5.4.1
   H+ + H2O + 5-Methylcytosine ⇌ Ammonium + Thymine  (cytosol)
   Genes: WP_082735573.1

Genes: WP_068082353.1, WP_068082929.1, WP_082735573.1